Organism: Acer truncatum
Source: MapMan bin assignment (PLAZA 5.0)

Genes assigned to this bin (2):
- Atru.BG.197.p
- Atru.chr9.1597

MapMan bin: Nucleotide metabolism > pyrimidines > catabolism > dihydropyrimidine dehydrogenase (PYD1)
Identifier: 6.2.4.3
Parent bin: Nucleotide metabolism > pyrimidines > catabolism
